D-ribose degradation in Cronobacter turicensis z3032

Class: Carbohydrate metabolism. Proteins placed by automatic annotation (unreviewed entries).

Sub-pathway: D-ribose 5-phosphate from beta-D-ribopyranose
Step 1 of 2: D-ribose pyranase (EC 5.4.99.62). Genes: rbsD (Ctu_42060, C9Y3G4)
  beta-D-ribopyranose = beta-D-ribofuranose [RHEA:25432]
Step 2 of 2: ribokinase (EC 2.7.1.15). Genes: rbsK (Ctu_42020, C9Y3G0)
  D-ribose + ATP = D-ribose 5-phosphate + ADP + H(+) [RHEA:13697]
